Organism: Lactuca sativa
Source: MapMan bin assignment (PLAZA 5.0)

Genes assigned to this bin (5):
Lsat_1_v5_gn_6_85001, Lsat_1_v5_gn_1_48501, Lsat_1_v5_gn_2_91720, Lsat_1_v5_gn_6_64280, Lsat_1_v5_gn_0_28220

MapMan bin: Redox homeostasis > ascorbate-based redox regulation > monodehydroascorbate reductase (MDAR)
Identifier: 10.5.2
Parent bin: Redox homeostasis > ascorbate-based redox regulation
